Pathway: Naphthalene degradation - Neobacillus nitrireducens OS1-33
KEGG pathway nnr00626
Organism: Neobacillus nitrireducens OS1-33 (Prokaryotes > Bacteria > Bacilli > Caryophanales)
Projected from a reference pathway through KEGG orthologs, so not all of it need apply to this organism.
Only part of this genome's gene assignments is listed here.
Class: Metabolism > Xenobiotics biodegradation and metabolism

[Reactions]
* 1-Hydroxymethylnaphthalene => 1-Naphthaldehyde. 1-Hydroxymethylnaphthalene + NAD+ <=> 1-Naphthaldehyde + NADH + H+ (R06917, EC 1.1.1.1). Catalysed by acetaldehyde dehydrogenase / alcohol dehydrogenase: adhE (RCG22_02340).
* (2-Naphthyl)methanol => 2-Naphthaldehyde. (2-Naphthyl)methanol + NAD+ <=> 2-Naphthaldehyde + NADH + H+ (R06927, EC 1.1.1.1). Catalysed by acetaldehyde dehydrogenase / alcohol dehydrogenase: adhE.
